A KEGG organism pathway
Organism: Nocardia farcinica IFM 10152 (Prokaryotes > Bacteria > Actinomycetota > Nocardia)
Projected from a reference pathway through KEGG orthologs, so not all of it need apply to this organism.

[Genes]
NFA_31800: putative AAA ATPase [K13527]
prcA (NFA_31710): putative proteasome alpha subunit [K03432; EC 3.4.25.1]
prcB (NFA_31720): putative proteasome beta subunit [K03433; EC 3.4.25.1]

Name of this pathway: Proteasome - Nocardia farcinica IFM 10152
KEGG pathway nfa03050
Class: Genetic Information Processing > Folding, sorting and degradation
